A KEGG organism pathway
Organism: Gossypium hirsutum (upland cotton) (Eukaryotes > Plants > Eudicots > Mallow family)
Derived from the reference map by orthology, which does not show that the pathway is active here.

[Reactions]
* trans-2,3-Dehydroacyl-CoA => Acyl-CoA. Acyl-CoA + NADP+ <=> trans-2,3-Dehydroacyl-CoA + NADPH + H+ (R07162, EC 1.3.1.38). Catalysed by mitochondrial enoyl-[acyl-carrier protein] reductase / trans-2-enoyl-CoA reductase: 107950314, 121224237.
* trans-Hex-2-enoyl-CoA => Hexanoyl-CoA. trans-Hex-2-enoyl-CoA + NADPH + H+ <=> Hexanoyl-CoA + NADP+ (R06985, EC 1.3.1.38). Catalysed by mitochondrial enoyl-[acyl-carrier protein] reductase / trans-2-enoyl-CoA reductase: 107950314, 121224237.
* trans-Oct-2-enoyl-CoA => Octanoyl-CoA. Octanoyl-CoA + NADP+ <=> trans-Oct-2-enoyl-CoA + NADPH + H+ (R03776, EC 1.3.1.38). Catalysed by mitochondrial enoyl-[acyl-carrier protein] reductase / trans-2-enoyl-CoA reductase: 107950314, 121224237.
* trans-Dec-2-enoyl-CoA => Decanoyl-CoA. Decanoyl-CoA + NADP+ <=> trans-Dec-2-enoyl-CoA + NADPH + H+ (R04753, EC 1.3.1.38). Catalysed by mitochondrial enoyl-[acyl-carrier protein] reductase / trans-2-enoyl-CoA reductase: 107950314, 121224237.
* 2-trans-Dodecenoyl-CoA => Lauroyl-CoA. Lauroyl-CoA + NADP+ <=> 2-trans-Dodecenoyl-CoA + NADPH + H+ (R03856, EC 1.3.1.38). Catalysed by mitochondrial enoyl-[acyl-carrier protein] reductase / trans-2-enoyl-CoA reductase: 107950314, 121224237.
* trans-Tetradec-2-enoyl-CoA => Tetradecanoyl-CoA. Tetradecanoyl-CoA + NADP+ <=> trans-Tetradec-2-enoyl-CoA + NADPH + H+ (R03989, EC 1.3.1.38). Catalysed by mitochondrial enoyl-[acyl-carrier protein] reductase / trans-2-enoyl-CoA reductase: 107950314, 121224237.
* trans-Hexadec-2-enoyl-CoA => Palmitoyl-CoA. Palmitoyl-CoA + NADP+ <=> trans-Hexadec-2-enoyl-CoA + NADPH + H+ (R01278, EC 1.3.1.38). Catalysed by mitochondrial enoyl-[acyl-carrier protein] reductase / trans-2-enoyl-CoA reductase: 107950314, 121224237.
* Palmitoyl-CoA => Hexadecanoic acid. Palmitoyl-CoA + H2O <=> CoA + Hexadecanoic acid (R01274, EC 3.1.2.2, 3.1.2.22). Catalysed by acyl-coenzyme A thioesterase 1/2/4: 107923939; palmitoyl-protein thioesterase: 107929689, 107899896, 107946928, 107945558, 107886055, 107923947.
* Malonyl-CoA + Very-long-chain acyl-CoA => Very-long-chain 3-oxoacyl-CoA. Very-long-chain acyl-CoA + Malonyl-CoA <=> Very-long-chain 3-oxoacyl-CoA + CO2 + CoA (R10825, EC 2.3.1.199). Catalysed by 3-ketoacyl-CoA synthase: 107953001, 107895836, 107915006, 107892085, 107893385, 107928537, 107959894, 107907251, 107927815, 107928898, 107906172, 107910371, 107909579, 107917594, 107925982, 107933940, 107922145, 107923297, 107901193, 107907434, 107908784, 107936954, 107941561, 107887123, 107954085, 107945886, 107954422, 107963574, 107905432, 107923876, 107910190, 107929116, 107886641, 107897760, 107897764, 107897788, 107897789, 107897791, 107960424, 107891913, 107930666, 107930667, 107930681, 107925445, 121220002, 121225180, 121227211, 107900476, 107928804, 107932934, 107959078, 107962642.
* Very-long-chain 3-oxoacyl-CoA => Very-long-chain (3R)-3-hydroxyacyl-CoA. Very-long-chain (3R)-3-hydroxyacyl-CoA + NADP+ <=> Very-long-chain 3-oxoacyl-CoA + NADPH + H+ (R10826, EC 1.1.1.330). Catalysed by 17beta-estradiol 17-dehydrogenase / very-long-chain 3-oxoacyl-CoA reductase: 107950155, 107950163, 107909730, 107886490, 107886000, 107886008, 107907878, 121203366.
* Very-long-chain (3R)-3-hydroxyacyl-CoA => Very-long-chain trans-2,3-dehydroacyl-CoA. Very-long-chain (3R)-3-hydroxyacyl-CoA <=> Very-long-chain trans-2,3-dehydroacyl-CoA + H2O (R10827, EC 4.2.1.134). Catalysed by very-long-chain (3R)-3-hydroxyacyl-CoA dehydratase: 107913394, 107950284, 107963934, 121202797.
* Very-long-chain trans-2,3-dehydroacyl-CoA => Long-chain acyl-CoA. Very-long-chain acyl-CoA + NADP+ <=> Very-long-chain trans-2,3-dehydroacyl-CoA + NADPH + H+ (R10828, EC 1.3.1.93). Catalysed by very-long-chain enoyl-CoA reductase: 107904734, 107959873, 107934412, 121207779.
* Long-chain acyl-CoA => Long-chain fatty acid. Long-chain acyl-CoA + H2O <=> Long-chain fatty acid + CoA (R09450, EC 3.1.2.2). Catalysed by acyl-coenzyme A thioesterase 1/2/4: 107923939.

[Compounds on the reference map, across all species]
Acetyl-CoA; Acyl-CoA; Malonyl-CoA; Butanoyl-CoA; Palmitoyl-CoA; Fatty acid; Hexadecanoic acid; 3-Oxoacyl-CoA; 2,3-Dehydroacyl-CoA; Long-chain fatty acid; (3S)-3-Hydroxyacyl-CoA; trans-2,3-Dehydroacyl-CoA; Lauroyl-CoA; Octanoyl-CoA; Tetradecanoyl-CoA; Long-chain acyl-CoA; 2-trans-Dodecenoyl-CoA; (S)-3-Hydroxyhexadecanoyl-CoA; 3-Oxopalmitoyl-CoA; (S)-3-Hydroxytetradecanoyl-CoA; 3-Oxotetradecanoyl-CoA; (S)-3-Hydroxydodecanoyl-CoA; 3-Oxododecanoyl-CoA; (S)-Hydroxydecanoyl-CoA; 3-Oxodecanoyl-CoA; (S)-3-Hydroxyoctanoyl-CoA; 3-Oxooctanoyl-CoA; (S)-Hydroxyhexanoyl-CoA; 3-Oxohexanoyl-CoA; Hexanoyl-CoA; trans-Hex-2-enoyl-CoA; trans-Hexadec-2-enoyl-CoA; trans-Tetradec-2-enoyl-CoA; Decanoyl-CoA; trans-Dec-2-enoyl-CoA; trans-Oct-2-enoyl-CoA; Very-long-chain acyl-CoA; Very-long-chain 3-oxoacyl-CoA; Very-long-chain (3R)-3-hydroxyacyl-CoA; Very-long-chain trans-2,3-dehydroacyl-CoA

This pathway is Fatty acid elongation - Gossypium hirsutum (upland cotton).
KEGG pathway ghi00062
Class: Metabolism > Lipid metabolism

[Modules complete in this genome]
* Fatty acid elongation in endoplasmic reticulum (M00415)

[Related pathways]
* Fatty acid degradation; Cutin, suberine and wax biosynthesis
